Fatty acid oxidation in Nesterenkonia massiliensis NP1
Subsystem of AGORA2 Nesterenkonia massiliensis NP1, a genome-scale metabolic model of Nesterenkonia massiliensis NP1, version 2.01. It holds 8 reactions and 3 genes.
Reactions are grouped by the subsystem they have in other AGORA2 strains.

reaction | equation | compartment | EC | gene rule | PMID
ACACT2r: acetyl-CoA C-acyltransferase (butanoyl-CoA) (r) | Acetyl-CoA + Butanoyl-CoA <-> 3-Oxohexanoyl-CoA + Coenzyme A | cytoplasm | 2.3.1.16 | TX78_RS06945 or TX78_RS06945 | -
ACACT3r: acetyl-CoA C-acyltransferase (hexanoyl-CoA) (r) | Acetyl-CoA + Hexanoyl-CoA (n-C6:0CoA) <-> 3-Oxooctanoyl-CoA + Coenzyme A | cytoplasm | 2.3.1.16 | TX78_RS06945 | -
ACACT4r: acetyl-CoA C-acyltransferase (octanoyl-CoA) (r) | Acetyl-CoA + Octanoyl-CoA (n-C8:0CoA) <-> 3-Oxodecanoyl-CoA + Coenzyme A | cytoplasm | 2.3.1.16 | TX78_RS06945 | -
ACACT5r: acetyl-CoA C-acyltransferase (decanoyl-CoA) (r) | Acetyl-CoA + Decanoyl-CoA (n-C10:0CoA) <-> 3-Oxododecanoyl-CoA + Coenzyme A | cytoplasm | 2.3.1.16 | TX78_RS06945 | -
ACACT6r: acetyl-CoA C-acyltransferase (dodecanoyl-CoA) (r) | Acetyl-CoA + Dodecanoyl-CoA (n-C12:0CoA) <-> 3-Oxotetradecanoyl-CoA + Coenzyme A | cytoplasm | 2.3.1.16 | TX78_RS06945 | -
ACACT7r: acetyl-CoA C-acyltransferase (tetradecanoyl-CoA) (r) | Acetyl-CoA + Tetradecanoyl-CoA (n-C14:0CoA) <-> 3-oxopalmitoyl-CoA(4-) + Coenzyme A | cytoplasm | 2.3.1.16 | TX78_RS06945 | -
ACOATA: Acetyl Coenzyme A Acp Transacylase | acyl carrier protein + Acetyl-CoA <-> Acetyl-ACP + Coenzyme A | cytoplasm | 2.3.1.38 | TX78_RS00705 and unknown gene | -
MCOATA: Malonyl Coenzyme A-Acp Transacylase | acyl carrier protein + Malonyl-CoA <-> Coenzyme A + Malonyl-[acyl-carrier protein] | cytoplasm | 2.3.1.85 | TX78_RS00700 | -